Organism: Rhipicephalus pulchellus. Proteins placed by automatic annotation (unreviewed entries).

Member. Genes: L7M594
  sphinganine + octadecanoyl-CoA = N-(octadecanoyl)-sphinganine + CoA + H(+) [RHEA:36547]
Other members. Genes: L7MI88, L7MJA1

Pathway: sphingolipid metabolism (lipid metabolism) in Rhipicephalus pulchellus.
